Glutamate and glutamine metabolism

Organism: Xenopus tropicalis
Source: Reactome R-XTR-8964539; GO: obsolete L-amino acid metabolic process (GO:0170033)

Inferred computationally, by protein orthology, from the curated human pathway; names of forms and residue numbers follow that pathway's proteins.

Part of: Amino acid and derivative metabolism

Evidence (PubMed): 1094924, 2205732, 371355

Steps, following the curated links (steps without a link are placed after those that make their inputs):

Step 1: glutamate + NH4+ + ATP => glutamine + ADP + orthophosphate [GLUL]
Equation: NH4+ + ATP + L-Glu => ADP + L-Gln + H+ + Pi
Compartment: cytosol
Catalyst: GLUL decamer, glutamine synthetase activity (EC 6.3.1.2)
Where:
  L-Glu = L-glutamate(1-)
  L-Gln = L-glutamine zwitterion
  GLUL decamer = complex of 10 GLUL
Evidence (PubMed): 18005987, 16267323
Follows, from another pathway: glutamate uptake by astrocytes (in Astrocytic Glutamate-Glutamine Uptake And Metabolism)
Next: step 3
Leads on, in another pathway, to: Glutamine transport from astrocytes (in Astrocytic Glutamate-Glutamine Uptake And Metabolism)

Step 2: glutamine + H2O => glutamate + NH4+ (GLS)
Equation: L-Gln + H2O => NH4+ + L-Glu
Compartment: mitochondrial matrix
Catalyst: GLS2 dimer, glutaminase activity (EC 3.5.1.2)
Where:
  GLS2 dimer = complex of 2 GLS2
Evidence (PubMed): 3214421, 11015561, 10620514
Follows, from another pathway: Glutamine transport from astrocytes (in Astrocytic Glutamate-Glutamine Uptake And Metabolism)
Next: step 5, step 9, step 8
Leads on, in another pathway, to: L-Glutamate loading of synaptic vesicle (in Glutamate Neurotransmitter Release Cycle)

Step 3: glutamine + pyruvate => 2-oxoglutaramate + alanine
Equation: L-Gln + PYR => L-Ala + 2OGA
Compartment: cytosol
Catalyst: PXLP-KYAT1 dimer, L-glutamine:pyruvate transaminase activity (EC 2.6.1.15)
Where:
  PYR = pyruvate
  L-Ala = L-alanine zwitterion
  2OGA = 2-oxoglutaramate
  PXLP-KYAT1 dimer = complex of 2 PXLP-K247-KYAT1
  PXLP-K247-KYAT1: with N6-pyridoxal phosphate-L-lysine at 247
Evidence (PubMed): 15364907, 7883047, 8294935, 19338303

Step 4: PYCR1 decamer reduces (S)-1-pyrroline-5-carboxylate to L-Pro
Equation: 2 H+ + NADH + 1PYR-5COOH => L-Pro + NAD
Compartment: mitochondrial matrix
Catalyst: PYCR1 decamer, pyrroline-5-carboxylate reductase activity (EC 1.5.1.2)
Where:
  1PYR-5COOH = (S)-1-pyrroline-5-carboxylate
  L-Pro = L-proline zwitterion
  PYCR1 decamer = complex of 10 PYCR1
Evidence (PubMed): 19648921, 16730026, 23024808
Next: step 5

Step 5: H2O + L-glutamate + NAD(+) => 2-oxoglutarate + H(+) + NADH + NH4(+)
Equation: NAD(P)+ + H2O + L-Glu => H+ + NAD(P)H + NH4+ + 2OG
Compartment: mitochondrial matrix
Catalyst: GLUD hexamer, L-glutamate dehydrogenase [NAD(P)+] activity (EC 1.4.1.3)
Activated by: ADP
Inhibited by: GTP
Where:
  NAD(P)+ = any of NAD, NADP+
  NAD(P)H = any of NADH, NADPH
  2OG = 2-oxoglutarate(2-)
  GLUD hexamer = complex of 6 GLUD1
Evidence (PubMed): 12054821, 11903050, 429360

Step 6: 2-oxoglutarate + L-ornithine => L-glutamate + L-glutamate 5-semialdehyde
Equation: 2OG + L-Orn => L-Glu5S + L-Glu
Compartment: mitochondrial matrix
Catalyst: OAT hexamer, L-ornithine transaminase activity (EC 2.6.1.13)
Where:
  L-Orn = L-ornithinium(1+)
  L-Glu5S = L-glutamic 5-semialdehyde zwitterion
  OAT hexamer = complex of 6 PXLP-OAT(26-439)
  PXLP-OAT(26-439): with N6-pyridoxal phosphate-L-lysine at 292
Evidence (PubMed): 9514741, 6819292, 1737786
Follows, from another pathway: L-citrulline(in) + L-ornithine(out) + H(+)(in) = L-citrulline(out) + L-ornithine(in) + H(+)(out) (in Urea cycle)
Next: step 8

Step 7: 2-oxoglutarate + H(+) + NADH + NH4(+) => H2O + L-glutamate + NAD(+)
Equation: H+ + NAD(P)H + NH4+ + 2OG => NAD(P)+ + H2O + L-Glu
Compartment: mitochondrial matrix
Catalyst: GLUD hexamer, L-glutamate dehydrogenase [NAD(P)+] activity (EC 1.4.1.3)
Activated by: ADP
Inhibited by: GTP
Evidence (PubMed): 12054821, 11903050, 429360
Next: step 8

Step 8: ATP + H(+) + L-glutamate + NADPH => ADP + L-glutamate 5-semialdehyde + NADP(+) + phosphate
Equation: H+ + ATP + NADPH + L-Glu => Pi + NADP+ + ADP + L-Glu5S
Compartment: mitochondrial matrix
Catalyst: P5CS dimers [mitochondrial inner membrane], delta1-pyrroline-5-carboxylate synthetase (NADP+) activity
Where:
  P5CS dimers = any of P5CS long isoform, dimer, P5CS short isoform, dimer
  P5CS long isoform, dimer = complex of 2 aldh18a1(1-795)
  P5CS short isoform, dimer = complex of 2 aldh18a1(1-793)
Evidence (PubMed): 10037775
Next: step 9

Step 9: L-glutamate + L-glutamate 5-semialdehyde => 2-oxoglutarate + L-ornithine
Equation: L-Glu5S + L-Glu => 2OG + L-Orn
Compartment: mitochondrial matrix
Catalyst: OAT hexamer, L-ornithine transaminase activity (EC 2.6.1.13)
Evidence (PubMed): 1737786
Leads on, in another pathway, to: carbamoyl phosphate + ornithine => citrulline + orthophosphate (in Urea cycle)

Step 10: N-acetylaspartylglutamate synthase A ligates NAA, L-Glu forming NAAG
Equation: ATP + L-Glu + NAASP => ADP + H+ + NAAG + Pi
Compartment: cytosol
Catalyst: RIMKLA, RIMKLB, N-acetyl-L-aspartate-L-glutamate ligase activity
Where:
  NAASP = N-acetyl-L-aspartate(2-)
  NAAG = Ac-Asp-Glu(3-)
  RIMKLA, RIMKLB = any of RIMKLA, RIMKLB
Evidence (PubMed): 20657015, 21644997, 21454531

Step 11: (S)-1-pyrroline-5-carboxylate + NADPH + H+ => L-Pro + NADP+
Equation: 2 H+ + 1PYR-5COOH + NADPH => L-Pro + NADP+
Compartment: cytosol
Catalyst: PYCR3 decamer, pyrroline-5-carboxylate reductase activity (EC 1.5.1.2)
Where:
  PYCR3 decamer = complex of 10 PYCR3
Evidence (PubMed): 23024808, 2722838

Step 12: PYCR2 decamer reduces (S)-1-pyrroline-5-carboxylate to L-Pro
Equation: 2 H+ + 1PYR-5COOH + NADPH => L-Pro + NADP+
Compartment: cytosol
Catalyst: PYCR2 decamer, pyrroline-5-carboxylate reductase activity (EC 1.5.1.2)
Where:
  PYCR2 decamer = complex of 10 PYCR2 (pycr1)
Evidence (PubMed): 9514741, 23024808, 25865492, 2722838

Genes (10): aldh18a1, gls2, glud1, glul, kyat1, oat, pycr1, pycr3, rimkla, rimklb